EMBL GEMs Rickettsia typhi str Wilmington: genome-scale metabolic model of Rickettsia typhi str Wilmington
Built automatically with CarveMe from the RefSeq genome (Machado et al. 2018, PMID 30192979).

The model has 1007 reactions, 841 metabolites and 195 genes. Metabolites by compartment: cytosol 571, periplasm 153, extracellular space 117.
The model file names no subsystems; reactions are grouped by the subsystem or pathway that their identifiers have in BiGG, VMH, KEGG or MetaCyc, so a group may be only a fragment of its pathway.

Subsystems (reactions, genes):
- Exchange and demand reactions: 117, 0
- Glycerophospholipid metabolism: 111, 7
- Cell Envelope Biosynthesis: 111, 24
- Transport, Inner Membrane: 96, 11
- Cofactor and Prosthetic Group Biosynthesis: 67, 39
- Transport, Outer Membrane Porin: 49, 1
- Transport: 48, 5
- Membrane Lipid Metabolism: 43, 8
- Nucleotide Salvage Pathway: 33, 15
- Transport, extracellular: 28, 8
- Alternate Carbon Metabolism: 26, 11
- Murein Recycling: 23, 9
- Lipopolysaccharide Biosynthesis / Recycling: 21, 12
- PHAs Metabolism: 20, 2
- Inorganic Ion Transport and Metabolism: 18, 4
- Lysine metabolism: 11, 2
- Transport, Outer Membrane: 11, 1
- Murein Biosynthesis: 11, 6
- Threonine and Lysine Metabolism: 9, 7
- Oxidative Phosphorylation: 9, 8
- Folate Metabolism: 9, 3
- Membrane Metabolism: 9, 0
- Citric Acid Cycle: 8, 7
- Cysteine Metabolism: 7, 7
- Aromatic Compound degradation: 7, 0
- Reactions with no subsystem: 7, 5
- Glycolysis / Gluconeogenesis: 6, 2
- Methionine Metabolism: 5, 1
- Valine, leucine, and isoleucine metabolism: 5, 2
- Pentose phosphate pathway: 5, 1
- Tyrosine metabolism: 4, 0
- Tyrosine, Tryptophan, and Phenylalanine Metabolism: 4, 2
- Purine and Pyrimidine Biosynthesis: 4, 2
- Fatty Acid Metabolism: 4, 1
- Pyrimidine metabolism: 3, 2
- Valine, leucine and isoleucine degradation: 3, 2
- Galactose metabolism: 3, 0
- NAD Metabolism: 3, 1
- Pyruvate metabolism: 2, 2
- Nucleotide Metabolism: 2, 2
- TCA cycle: 2, 2
- Alanine and Aspartate Metabolism: 2, 2
- ATP-driven transport: 2, 3
- Folate biosynthesis: 2, 0
- Polyprenyl Metabolism: 2, 1
- Glycine and Serine Metabolism: 2, 1
- Central Metabolism: 2, 1
- Anaplerotic Reactions: 2, 2
- Biomass and maintenance functions: 2, 2
- Pentose and glucuronate interconversions: 2, 0
- Glycine, serine, alanine, and threonine metabolism: 2, 1
- Aromatic Compounds Degradation, B Ketoadipate pathway: 1, 0
- Benzoate degradation: 1, 1
- Aminosugars metabolism: 1, 0
- Lipids: 1, 0
- Nucleotides: 1, 1
- Secondary transporters: 1, 0
- Vitamins and Cofactor Biosynthesis: 1, 1
- Purine metabolism: 1, 0
- Fatty acid activation: 1, 0
- Fatty acid synthesis: 1, 0
- Glutamate metabolism: 1, 1
- Glyoxylate and dicarboxylate metabolism: 1, 1
- Butanoate metabolism: 1, 0
- Energy Metabolism: 1, 0
- Citrate cycle (TCA cycle): 1, 1
- Channel-type facilitator: 1, 1
- Carbohydrates and related molecules: 1, 0
- Wood Ljungadhl Pathway: 1, 0
- Nitrite metabolism: 1, 1
- Propanoate metabolism: 1, 1
- Histidine metabolism: 1, 0
- Sulfur metabolism: 1, 0
- Aminosugar metabolism: 1, 1

Biomass reaction Biomass reaction: 0.000215957 10-Formyltetrahydrofolate + 0.497466 L-Alanine + 0.000215957 S-Adenosyl-L-methionine + 0.286451 L-Arginine + 0.233442 L-Asparagine + 0.233442 L-Aspartate + 52.4155 ATP + 0.00504062 Calcium + 0.00504062 Chloride + 0.000557809 Coenzyme A + 9.68419e-05 Co2+ + 0.129292 CTP + 0.000686609 Cu2+ + 0.0886878 L-Cysteine + 0.0253397 DATP + 0.0261638 DCTP + 0.0261638 DGTP + 0.0253397 DTTP + 0.000215957 Flavin adenine dinucleotide oxidized + 0.00650293 Fe2+ + 0.00756142 Fe3+ + 0.254849 L-Glutamine + 0.254849 L-Glutamate + 0.59329 Glycine + 0.208303 GTP + 47.0666 H2O + 0.0917461 L-Histidine + 0.281354 L-Isoleucine + 0.189029 Potassium + 0.436303 L-Leucine + 0.332324 L-Lysine + 0.148832 L-Methionine + 0.00840103 Magnesium + 0.000215957 5,10-Methylenetetrahydrofolate + 0.000669178 Mn2+ + 9.68419e-05 Menaquinol 8 + 0.00177318 Nicotinamide adenine dinucleotide + 0.000432883 Nicotinamide adenine dinucleotide phosphate + 0.179414 L-Phenylalanine + 0.214074 L-Proline + 0.000215957 Pyridoxal 5'-phosphate + 0.000215957 Riboflavin + 0.208977 L-Serine + 0.004201 Sulfate + 0.000215957 5,6,7,8-Tetrahydrofolate + 0.000215957 Thiamine diphosphate + 0.245675 L-Threonine + 0.0550478 L-Tryptophan + 0.133541 L-Tyrosine + 0.0968419 Undecaprenyl-diphospho-N-acetylmuramoyl-(N-acetylglucosamine)-L-ala-D-glu-meso-2,6-diaminopimeloyl-D-ala-D-ala + 0.139553 UTP + 0.409798 L-Valine + 0.000330231 Zinc => 52.2462 ADP + 52.2462 H+ + 52.242 Phosphate + 0.749462 Diphosphate